Butanoate metabolism - Thiohalobacter thiocyanaticus
KEGG pathway ttc00650
Organism: Thiohalobacter thiocyanaticus (Prokaryotes > Bacteria > other Gammaproteobacteria > Thiohalobacter)
The steps and any description are KEGG's general ones. This genome's genes are matched to them by orthology.
Class: Metabolism > Carbohydrate metabolism

[Reactions]
- Acetyl-CoA <=> Acetoacetyl-CoA. 2 Acetyl-CoA <=> CoA + Acetoacetyl-CoA (R00238, EC 2.3.1.9). Catalysed by acetyl-CoA C-acetyltransferase: FOKN1_1855.
- Succinate semialdehyde => Succinate. Succinate semialdehyde + NAD+ + H2O <=> Succinate + NADH + H+ (R00713, EC 1.2.1.16). Catalysed by succinate-semialdehyde dehydrogenase / glutarate-semialdehyde dehydrogenase: FOKN1_0457.
- Succinate semialdehyde => Succinate. Succinate semialdehyde + NADP+ + H2O <=> Succinate + NADPH + H+ (R00714, EC 1.2.1.16, 1.2.1.79). Catalysed by succinate-semialdehyde dehydrogenase / glutarate-semialdehyde dehydrogenase: FOKN1_0457.
- Succinate <=> Fumarate. Quinone + Succinate <=> Hydroquinone + Fumarate (R02164, EC 1.3.5.1). Catalysed by succinate dehydrogenase flavoprotein subunit: FOKN1_2138; succinate dehydrogenase iron-sulfur subunit: FOKN1_2137; succinate dehydrogenase cytochrome b subunit: FOKN1_2140; succinate dehydrogenase membrane anchor subunit: FOKN1_2139.
- Pyruvate => (S)-2-Acetolactate. (S)-2-Acetolactate + CO2 <=> 2 Pyruvate (R00226, EC 2.2.1.6). Catalysed by acetolactate synthase I/II/III large subunit: FOKN1_2608, FOKN1_0371, FOKN1_0697; acetolactate synthase I/III small subunit: FOKN1_2607.
- Pyruvate => Acetyl-CoA. 2 Reduced ferredoxin + Acetyl-CoA + CO2 + 2 H+ <=> 2 Oxidized ferredoxin + Pyruvate + CoA (R01196, EC 1.2.7.1). Catalysed by pyruvate-ferredoxin/flavodoxin oxidoreductase: FOKN1_1241.
- Crotonoyl-CoA <=> (S)-3-Hydroxybutanoyl-CoA. (S)-3-Hydroxybutanoyl-CoA <=> Crotonoyl-CoA + H2O (R03026, EC 4.2.1.17). Catalysed by 3-hydroxyacyl-CoA dehydrogenase / enoyl-CoA hydratase / 3-hydroxybutyryl-CoA epimerase: FOKN1_1854.
- (S)-3-Hydroxybutanoyl-CoA <=> Acetoacetyl-CoA. (S)-3-Hydroxybutanoyl-CoA + NAD+ <=> Acetoacetyl-CoA + NADH + H+ (R01975, EC 1.1.1.35). Catalysed by 3-hydroxyacyl-CoA dehydrogenase / enoyl-CoA hydratase / 3-hydroxybutyryl-CoA epimerase: FOKN1_1854.
- (S)-3-Hydroxybutanoyl-CoA <=> (R)-3-Hydroxybutanoyl-CoA (R03276, EC 5.1.2.3). Catalysed by 3-hydroxyacyl-CoA dehydrogenase / enoyl-CoA hydratase / 3-hydroxybutyryl-CoA epimerase: FOKN1_1854.
